Organism: Mus musculus (translated from human by orthology)
Evidence: text mining, prediction, high-throughput screens or automatic expansion of pathway diagrams; not curated as such by hand

Text-mined or predicted regulation:
- Phosphorylation at Thr112 by [this gene product] [REACH, Sparser; PMID 31680797, 31687413, 34060063, 34809709]; Mapk13 [NCI-PID; PMID 9199504, 9202310]; App [Sparser; PMID 23430246, 28750690]; Mtor [REACH; PMID 33967735]; Taok2 [REACH, Sparser; PMID 29730992]

Target: Mapt
Identifier: B1AQW2